XMP biosynthesis via de novo pathway in Borborobacter arsenicus

Class: Purine metabolism. Proteins placed by automatic annotation (unreviewed entries).

Sub-pathway: XMP from IMP
Step 1 of 1: IMP dehydrogenase (EC 1.1.1.205). Genes: guaB (EET67_06120, A0A432V918)
  IMP + NAD(+) + H2O = XMP + NADH + H(+) [RHEA:11708]
